Dimethylallyl diphosphate biosynthesis in Rhizobium chutanense

Class: Isoprenoid biosynthesis. Proteins placed by automatic annotation (unreviewed entries).

Sub-pathway: dimethylallyl diphosphate from (2E)-4-hydroxy-3-methylbutenyl diphosphate
Step 1 of 1: 4-hydroxy-3-methylbut-2-enyl diphosphate reductase (EC 1.17.7.4). Genes: ispH (CO666_21725, A0A2A6J8A4)
  isopentenyl diphosphate + 2 oxidized [2Fe-2S]-[ferredoxin] + H2O = (2E)-4-hydroxy-3-methylbut-2-enyl diphosphate + 2 reduced [2Fe-2S]-[ferredoxin] + 2 H(+) [RHEA:24488]
  dimethylallyl diphosphate + 2 oxidized [2Fe-2S]-[ferredoxin] + H2O = (2E)-4-hydroxy-3-methylbut-2-enyl diphosphate + 2 reduced [2Fe-2S]-[ferredoxin] + 2 H(+) [RHEA:24825]
